Polyamine metabolism > cadaverine biosynthesis > lysine decarboxylase
Solanum lycopersicum, MapMan bin assignment (PLAZA 5.0)

Identifier: 8.3.1
Parent bin: Polyamine metabolism > cadaverine biosynthesis

Genes assigned to this bin (7):
Solyc07g016020.1, Solyc07g016050.3, Solyc07g032590.1, Solyc07g016030.1, Solyc07g016080.4, Solyc07g015980.4, Solyc07g016040.3
